UDP-alpha-D-galactose biosynthesis in Candidatus Merdicola faecigallinarum
Subsystem of Merdicola_faecigallinarum_corn_gapFilled_adapted (ParkinsonLab/Chicken_microbiome), a genome-scale metabolic model of Candidatus Merdicola faecigallinarum. It holds 3 reactions and 1 gene.

- UDP-glucose <=> UDP-galactose in the cytosol. UDPglucose 4-epimerase (EC 5.1.3.2), encoded by k141_252_4209_5195. MetaNetX MNXR105057.
- UDP-N-acetylglucosamine <=> UDP-N-acetyl-D-galactosamine in the cytosol. UDP-N-acetyl-D-glucosamine 4-epimerase (EC 5.1.3.2), encoded by k141_252_4209_5195. KEGG R00418; MetaNetX MNXR105027.
- dTDPglucose <=> dTDP-galactose in the cytosol. dTDPglucose 4-epimerase (EC 5.1.3.2), encoded by k141_252_4209_5195. KEGG R02984; MetaNetX MNXR107867.